Translation factors in Sporomusa termitida DSM 4440

Genome GCF_007641255.1 (Negativicutes); 12 of 21 orthologous groups present.

- TufA, Translation elongation factor EF-Tu, a GTPase (COG0050): SPTER_RS00210 (WP_144348517.1, 400 aa)
- Pth, Peptidyl-tRNA hydrolase (COG0193; EC 3.1.1.29): SPTER_RS23410 (WP_144352590.1, 186 aa)
  an N-acyl-L-alpha-aminoacyl-tRNA + H2O = an N-acyl-L-amino acid + a tRNA + H(+)
- PrfA, Protein chain release factor RF1 (COG0216): SPTER_RS17435 (WP_144351550.1, 355 aa)
- Efp, Translation elongation factor P (EF-P)/translation initiation factor 5A (eIF-5A) (COG0231): SPTER_RS10580 (WP_144350383.1, 185 aa)
- Tsf, Translation elongation factor EF-Ts (COG0264): SPTER_RS09135 (WP_211367527.1, 215 aa)
- InfC, Translation initiation factor IF-3 (COG0290): SPTER_RS10965 (WP_144350450.1, 177 aa)
- InfA, Translation initiation factor IF-1 (COG0361): SPTER_RS00410 (WP_084577080.1, 72 aa)
- FusA, Translation elongation factor EF-G, a GTPase (COG0480): SPTER_RS00275 (WP_144348529.1, 692 aa), SPTER_RS10075 (WP_144350298.1, 693 aa)
- InfB, Translation initiation factor IF-2, a GTPase (COG0532): SPTER_RS25300 (WP_281289512.1, 584 aa)
- PrfB, Protein chain release factor PrfB (COG1186): SPTER_RS16395 (WP_211367307.1, 369 aa)
- SelB, Selenocysteine-specific translation elongation factor SelB (COG3276): SPTER_RS22270 (WP_144352389.1, 626 aa)
- PrfC, Peptide chain release factor RF-3 (COG4108): SPTER_RS10985 (WP_144350453.1, 534 aa)
Not found in this genome: SUI1 (COG0023), SUI2 (COG1093), GCD2 (COG1184), eRF1 (COG1503), GCD7 (COG1601), TIF6 (COG1976), EFB1 (COG2092), TEF1 (COG5256), GCD11 (COG5257)
